A KEGG organism pathway
Organism: Dyadobacter chenwenxiniae (Prokaryotes > Bacteria > Bacteroidota > Dyadobacter)
Genes are placed on KEGG's reference pathway by orthology. The organism may not use every step.

Reactions:
2-Oxo-3-hydroxy-4-phosphobutanoate <=> O-Phospho-4-hydroxy-L-threonine. O-Phospho-4-hydroxy-L-threonine + 2-Oxoglutarate <=> 2-Oxo-3-hydroxy-4-phosphobutanoate + L-Glutamate (R05085, EC 2.6.1.52). Catalysed by phosphoserine aminotransferase: MUK70_18390.
Pyridoxine phosphate => Pyridoxal phosphate. Pyridoxine phosphate + Oxygen <=> Hydrogen peroxide + Pyridoxal phosphate (R00278, EC 1.4.3.5). Catalysed by pyridoxamine 5'-phosphate oxidase: pdxH (MUK70_06610).
O-Phospho-4-hydroxy-L-threonine => 4-Hydroxy-L-threonine. O-Phospho-4-hydroxy-L-threonine + H2O <=> 4-Hydroxy-L-threonine + Orthophosphate (R05086, EC 4.2.3.1). Catalysed by threonine synthase: thrC (MUK70_23570).
Pyridoxine <=> Pyridoxal. Pyridoxine + NADP+ <=> Pyridoxal + NADPH + H+ (R01708, EC 1.1.1.65). Catalysed by pyridoxine 4-dehydrogenase: MUK70_02545.
Pyridoxine <=> Pyridoxal. Pyridoxine + Oxygen <=> Pyridoxal + Hydrogen peroxide (R01711, EC 1.4.3.5). Catalysed by pyridoxamine 5'-phosphate oxidase: pdxH.
Pyridoxamine phosphate => Pyridoxal phosphate. Pyridoxamine phosphate + H2O + Oxygen <=> Pyridoxal phosphate + Ammonia + Hydrogen peroxide (R00277, EC 1.4.3.5). Catalysed by pyridoxamine 5'-phosphate oxidase: pdxH.
Pyridoxamine <=> Pyridoxal. Pyridoxamine + H2O + Oxygen <=> Pyridoxal + Ammonia + Hydrogen peroxide (R01710, EC 1.4.3.5). Catalysed by pyridoxamine 5'-phosphate oxidase: pdxH.

Name of this pathway: Vitamin B6 metabolism - Dyadobacter chenwenxiniae
KEGG pathway dcn00750
Class: Metabolism > Metabolism of cofactors and vitamins
